# Secondary metabolism > phenolics > flavonoid biosynthesis > polyketide/acetate pathway > enoyl-CoA hydratase (ECH)

Organism: Setaria italica
Source: MapMan bin assignment (PLAZA 5.0)

Genes assigned to this bin (1):
- Seita.5G320100

Identifier: 9.2.2.1.1
Parent bin: Secondary metabolism > phenolics > flavonoid biosynthesis > polyketide/acetate pathway
